Suv39h2
Organism: Mus musculus (translated from human by orthology)
Evidence: text mining, prediction, high-throughput screens or automatic expansion of pathway diagrams; not curated as such by hand
Identifier: A0A0R4J074

Text-mined or predicted regulation:
Transcription factors without a cited paper, each regulates transcription of Suv39h2: E2f1, Egr1, Ets1, Hnf4a, Mitf [PAZAR, DoRothEA confidence D]; E2f4 [ARACNe-GTEx, PAZAR, DoRothEA confidence D]; Zfx [ReMap, DoRothEA confidence D]